# Nucleotide excision repair - Thermus antranikianii
KEGG pathway tant03420
Organism: Thermus antranikianii (Prokaryotes > Bacteria > Deinococcota > Thermus)
Genes are placed on KEGG's reference pathway by orthology. The organism may not use every step.
Class: Genetic Information Processing > Replication and repair

Nucleotide excision repair (NER) is a mechanism to recognize and repair bulky DNA damage caused by compounds, environmental carcinogens, and exposure to UV-light. In humans hereditary defects in the NER pathway are linked to at least three diseases: xeroderma pigmentosum (XP), Cockayne syndrome (CS), and trichothiodystrophy (TTD). The repair of damaged DNA involves at least 30 polypeptides within two different sub-pathways of NER known as transcription-coupled repair (TCR-NER) and global genome repair (GGR-NER). TCR refers to the expedited repair of lesions located in the actively transcribed strand of genes by RNA polymerase II (RNAP II). In GGR-NER the first step of damage recognition involves XPC-hHR23B complex together with XPE complex (in prokaryotes, uvrAB complex). The following steps of GGR-NER and TCR-NER are similar.

## Genes
mfd (KNN15_11370): transcription-repair coupling factor [K03723; EC 5.6.2.4]
uvrA (KNN15_01425): excinuclease ABC subunit UvrA [K03701]
uvrB (KNN15_03690): excinuclease ABC subunit B [K03702]
uvrC (KNN15_00855): excinuclease ABC subunit UvrC [K03703]
KNN15_07395: UvrD-helicase domain-containing protein [K03657; EC 5.6.2.4]
polA (KNN15_09720): DNA polymerase I [K02335; EC 2.7.7.7]
ligA (KNN15_00540): NAD-dependent DNA ligase LigA [K01972; EC 6.5.1.2]
